Pentose phosphate pathway in Leptospira ognonensis

Class: Carbohydrate degradation. Proteins placed by automatic annotation (unreviewed entries).

Sub-pathway: D-glyceraldehyde 3-phosphate and beta-D-fructose 6-phosphate from D-ribose 5-phosphate and D-xylulose 5-phosphate (non-oxidative stage)
Step 2 of 3: transaldolase (EC 2.2.1.2). Genes: fsa (EHQ58_00705, A0A4R9KCT1)
  D-sedoheptulose 7-phosphate + D-glyceraldehyde 3-phosphate = D-erythrose 4-phosphate + beta-D-fructose 6-phosphate [RHEA:17053]
